beta-Alanine metabolism - Brucella microti
KEGG pathway bmr00410
Organism: Brucella microti (Prokaryotes > Bacteria > Alphaproteobacteria > Brucella)
Derived from the reference map by orthology, which does not show that the pathway is active here.
Class: Metabolism > Metabolism of other amino acids

Pyrimidine degradation, uracil => beta-alanine, thymine => 3-aminoisobutanoate (module M00046, complete in this genome):
1) Uracil <=> 5,6-Dihydrouracil. 5,6-Dihydrouracil + NAD+ <=> Uracil + NADH + H+ (R00977, EC 1.3.1.1). Catalysed by dihydropyrimidine dehydrogenase (NAD+) subunit PreT: BMI_I289; dihydropyrimidine dehydrogenase (NAD+) subunit PreA: BMI_I288.
2) 5,6-Dihydrouracil <=> 3-Ureidopropionate. 5,6-Dihydrouracil + H2O <=> 3-Ureidopropionate (R02269, EC 3.5.2.2). Catalysed by dihydropyrimidinase: dhT (BMI_I284).
3) 3-Ureidopropionate <=> beta-Alanine. 3-Ureidopropionate + H2O <=> beta-Alanine + CO2 + Ammonia (R00905, EC 3.5.1.6). Catalysed by beta-ureidopropionase / N-carbamoyl-L-amino-acid hydrolase: BMI_I285.
4) New starting compound: Thymine => (R)-5,6-Dihydrothymine. (R)-5,6-Dihydrothymine + NAD+ <=> Thymine + NADH + H+ (R11026, EC 1.3.1.1). Catalysed by dihydropyrimidine dehydrogenase (NAD+) subunit PreT: BMI_I289; dihydropyrimidine dehydrogenase (NAD+) subunit PreA: BMI_I288.
5) (R)-5,6-Dihydrothymine => (R)-3-Ureidoisobutyrate. (R)-5,6-Dihydrothymine + H2O <=> (R)-3-Ureidoisobutyrate (R03055, EC 3.5.2.2). Catalysed by dihydropyrimidinase: dhT.
6) (R)-3-Ureidoisobutyrate => (R)-3-Amino-2-methylpropanoate. (R)-3-Ureidoisobutyrate + H2O <=> (R)-3-Amino-2-methylpropanoate + CO2 + Ammonia (R04666, EC 3.5.1.6). Catalysed by beta-ureidopropionase / N-carbamoyl-L-amino-acid hydrolase: BMI_I285.

Further reactions:
* Propanoyl-CoA <=> Propenoyl-CoA. Electron-transferring flavoprotein + Propanoyl-CoA <=> Reduced electron-transferring flavoprotein + Propenoyl-CoA (R04432, EC 1.3.8.1). Catalysed by butyryl-CoA dehydrogenase: BMI_II444.
* Propenoyl-CoA <=> 3-Hydroxypropionyl-CoA. 3-Hydroxypropionyl-CoA <=> Propenoyl-CoA + H2O (R03045, EC 4.2.1.17). Catalysed by enoyl-CoA hydratase: BMI_I2205, BMI_II1088, BMI_II219; 3-hydroxyacyl-CoA dehydrogenase / enoyl-CoA hydratase / 3-hydroxybutyryl-CoA epimerase: fadB (BMI_II787).
* 3-Oxopropanoate => Acetyl-CoA. 3-Oxopropanoate + CoA + NAD+ <=> Acetyl-CoA + CO2 + NADH + H+ (R00705, EC 1.2.1.18, 1.2.1.27). Catalysed by malonate-semialdehyde dehydrogenase (acetylating) / methylmalonate-semialdehyde dehydrogenase: mmsA (BMI_I1848).
* 3-Oxopropanoate => Acetyl-CoA. 3-Oxopropanoate + CoA + NADP+ <=> Acetyl-CoA + CO2 + NADPH + H+ (R00706, EC 1.2.1.18). Catalysed by malonate-semialdehyde dehydrogenase (acetylating) / methylmalonate-semialdehyde dehydrogenase: mmsA.
* 3-Oxopropanoate <=> beta-Alanine. L-Alanine + 3-Oxopropanoate <=> Pyruvate + beta-Alanine (R00907, EC 2.6.1.18). Catalysed by beta-alanine--pyruvate transaminase: BMI_II920.
* beta-Alanine => Pantothenate. ATP + (R)-Pantoate + beta-Alanine <=> AMP + Diphosphate + Pantothenate (R02473, EC 6.3.2.1). Catalysed by pantoate--beta-alanine ligase: panC (BMI_I335).
* L-Aspartate => beta-Alanine. L-Aspartate <=> beta-Alanine + CO2 (R00489, EC 4.1.1.15). Catalysed by glutamate decarboxylase: gadB (BMI_II334).
* 3-Aminopropanal => beta-Alanine. 3-Aminopropanal + NAD+ + H2O <=> beta-Alanine + NADH + H+ (R00904, EC 1.2.1.3). Catalysed by aldehyde dehydrogenase (NAD+): BMI_II1007, BMI_II669.
* 4-Aminobutyraldehyde => 4-Aminobutanoate. 4-Aminobutyraldehyde + NAD+ + H2O <=> 4-Aminobutanoate + NADH + H+ (R02549, EC 1.2.1.3). Catalysed by aldehyde dehydrogenase (NAD+): BMI_II1007, BMI_II669.

Modules complete in this genome:
* Pyrimidine degradation, uracil => beta-alanine, thymine => 3-aminoisobutanoate (M00046)
